EMBL GEMs Niabella ginsenosidivorans BS26: NAD Metabolism
Organism: Niabella ginsenosidivorans BS26
6 reactions and 3 genes.
The model file names no subsystems; reactions are grouped by the subsystem or pathway that their identifiers have in BiGG, VMH, KEGG or MetaCyc, so a group may be only a fragment of its pathway.

1. Nicotinate-mononucleotide adenylyltransferase (NADS2), EC 6.3.5.1
   ATP + Deamino-NAD+ + L-Glutamine + H2O → AMP + L-Glutamate + H+ + NAD+ + Diphosphate  (cytosol)
   Genes: WP_067755962.1

2. Nicotinamide ribonucleotide phosphohydrolase (NMNHYD), EC 3.1.3.5
   H2O + NMN → Phosphate + N Ribosylnicotinamide C11H15N2O5  (cytosol)
   Genes: WP_067759124.1

3. Purine nucleoside phosphorylase (PNP), EC 2.4.2.1
   Phosphate + N Ribosylnicotinamide C11H15N2O5 ⇌ H+ + Nicotinamide + Alpha-D-Ribose 1-phosphate  (cytosol)
   Genes: WP_067761560.1

4. Nucleotide phosphatase (NP1), EC 2.4.2.1
   H+ + Nicotinate + Alpha-D-Ribose 1-phosphate → Phosphate + Nicotinate D-ribonucleoside  (cytosol)
   Genes: WP_067761560.1

5. Nicotinate D-ribonucleotide synthase (ATP) (NICRNS), EC 2.7.1.173
   ATP + Nicotinate D-ribonucleoside → ADP + H+ + Nicotinate D-ribonucleotide  (cytosol)

6. 5'-nucleotidase (NT5C), EC 3.1.3.5
   H2O + Nicotinate D-ribonucleotide → Phosphate + Nicotinate D-ribonucleoside  (cytosol)
   Genes: WP_067759124.1

Genes: WP_067755962.1, WP_067759124.1, WP_067761560.1